MapMan bin: RNA biosynthesis > RNA polymerase II-dependent transcription > transcription initiation > TATA box-binding protein (TBP) regulation > NC2 regulator heterodimer > component alpha
Species: Arabidopsis thaliana
Database: MapMan bin assignment (MapMan store resource 532)
Identifier: 15.3.3.6.1.1
Parent bin: RNA biosynthesis > RNA polymerase II-dependent transcription > transcription initiation > TATA box-binding protein (TBP) regulation > NC2 regulator heterodimer

Genes assigned to this bin (2):
- NF-YC11 (nuclear factor Y, subunit C11)
- AT5G19490 (Histone superfamily protein)
